A KEGG organism pathway
Organism: Oratosquilla oratoria (Japanese mantis shrimp) (Eukaryotes > Animals > other Arthropods > Crustaceans)
Projected from a reference pathway through KEGG orthologs, so not all of it need apply to this organism.
Only part of this genome's gene assignments is listed here.

Genes
  143038121: betaine-homocysteine S-methyltransferase [K00544; EC 2.1.1.5]
  143026851: homocysteine S-methyltransferase [K00547; EC 2.1.1.10]
  143025329: 5-methyltetrahydrofolate--homocysteine methyltransferase [K00548; EC 2.1.1.13]
  143019985: glycine hydroxymethyltransferase [K00600; EC 2.1.2.1]
  Shmt (143021478): glycine hydroxymethyltransferase [K00600; EC 2.1.2.1]
  143032900: folylpolyglutamate synthase [K01930; EC 6.3.2.17]
  Mthfs (143023961): 5-formyltetrahydrofolate cyclo-ligase [K01934; EC 6.3.3.2]
  143025431: ATP-binding cassette sub-family C member 3-like [K05665; EC 7.6.2.3]
  143035173: multidrug resistance-associated protein 1-like [K05665; EC 7.6.2.3]
  MRP (143038892): (RefSeq) multidrug-Resistance like Protein 1 isoform X1 [K05665; EC 7.6.2.3]
  143022695: ATP-binding cassette sub-family C member 12-like isoform X1 [K05668]
  143028632: ATP-binding cassette sub-family C member 5-like isoform X1 [K05668]
  E23 (143033994): (RefSeq) ABC transporter G family member E23 isoform X1 [K05681]
  143027646: solute carrier family 22 member 7-like [K08203]
  143040304: folate receptor gamma-like isoform X1 [K13649]
  143031883: putative N-acetylated-alpha-linked acidic dipeptidase [K14592; EC 3.4.17.21]
  143031893: putative N-acetylated-alpha-linked acidic dipeptidase [K14592; EC 3.4.17.21]
  143031916: putative N-acetylated-alpha-linked acidic dipeptidase [K14592; EC 3.4.17.21]
  143018589: methylenetetrahydrofolate reductase (NADPH) [K25004; EC 1.5.1.53]

This pathway is Folate transport and metabolism - Oratosquilla oratoria (Japanese mantis shrimp).
KEGG pathway oot04981
Class: Organismal Systems > Digestive system
